Nucleotide metabolism > deoxynucleotides > catabolism > deoxyguanidine triphosphatase (VEN4)
Quercus lobata, MapMan bin assignment (PLAZA 5.0)

Identifier: 6.3.3.3
Parent bin: Nucleotide metabolism > deoxynucleotides > catabolism

Genes assigned to this bin (2):
- QL03p061290
- QL02p076707
